Regulon: Oropetium_20150105_17686 targets
Species: Oropetium thomaeum
Database: PlantRegMap
Method: promoter motif matches that lie in conserved elements or pass the FunTFBS conservation filter

Targets with a functional binding site (FunTFBS) (25):
Oropetium_20150105_03570, Oropetium_20150105_04170, Oropetium_20150105_04820, Oropetium_20150105_05412, Oropetium_20150105_07544, Oropetium_20150105_07545, Oropetium_20150105_08521, Oropetium_20150105_09556, Oropetium_20150105_10946, Oropetium_20150105_11135, Oropetium_20150105_11634, Oropetium_20150105_12068, Oropetium_20150105_15741, Oropetium_20150105_16080, Oropetium_20150105_17804, Oropetium_20150105_17981, Oropetium_20150105_18239, Oropetium_20150105_19573, Oropetium_20150105_20433, Oropetium_20150105_21423, Oropetium_20150105_22529, Oropetium_20150105_22797, Oropetium_20150105_26270, Oropetium_20150105_26603, Oropetium_20150105_28358

Targets with a motif in a conserved element (77):
Oropetium_20150105_24417, Oropetium_20150105_12541, Oropetium_20150105_06174, Oropetium_20150105_07947, Oropetium_20150105_09573, Oropetium_20150105_15854, Oropetium_20150105_01206, Oropetium_20150105_22986, Oropetium_20150105_25186, Oropetium_20150105_11220, Oropetium_20150105_07946, Oropetium_20150105_19754, Oropetium_20150105_15351, Oropetium_20150105_21267, Oropetium_20150105_19702, Oropetium_20150105_28180, Oropetium_20150105_03301, Oropetium_20150105_27854, Oropetium_20150105_26578, Oropetium_20150105_07394, Oropetium_20150105_22680, Oropetium_20150105_25444, Oropetium_20150105_05798, Oropetium_20150105_15900, Oropetium_20150105_07704,
Oropetium_20150105_10420, Oropetium_20150105_15006, Oropetium_20150105_20033, Oropetium_20150105_06372, Oropetium_20150105_12269, Oropetium_20150105_12261, Oropetium_20150105_03477, Oropetium_20150105_15246, Oropetium_20150105_14042, Oropetium_20150105_00057, Oropetium_20150105_15650, Oropetium_20150105_06420, Oropetium_20150105_21664, Oropetium_20150105_22802, Oropetium_20150105_22477, Oropetium_20150105_03676, Oropetium_20150105_19347, Oropetium_20150105_10421, Oropetium_20150105_24204, Oropetium_20150105_11598, Oropetium_20150105_23105, Oropetium_20150105_05609, Oropetium_20150105_16453, Oropetium_20150105_03471, Oropetium_20150105_01397,
Oropetium_20150105_15665, Oropetium_20150105_03957, Oropetium_20150105_25074, Oropetium_20150105_24416, Oropetium_20150105_19825, Oropetium_20150105_28380, Oropetium_20150105_01685, Oropetium_20150105_15736, Oropetium_20150105_17127, Oropetium_20150105_05522, Oropetium_20150105_03444, Oropetium_20150105_12481, Oropetium_20150105_18339, Oropetium_20150105_10191, Oropetium_20150105_17905, Oropetium_20150105_10398, Oropetium_20150105_20410, Oropetium_20150105_24162, Oropetium_20150105_06379, Oropetium_20150105_19603, Oropetium_20150105_12447, Oropetium_20150105_14880, Oropetium_20150105_27558, Oropetium_20150105_09171, Oropetium_20150105_01546,
Oropetium_20150105_20480, Oropetium_20150105_27414
